Organism: Eucalyptus grandis
Source: MapMan bin assignment (PLAZA 5.0)

Genes assigned to this bin (3):
- LOC104416854 (acetolactate synthase, chloroplastic)
- LOC104426156 (acetolactate synthase 1, chloroplastic)
- LOC104434221 (acetolactate synthase 3, chloroplastic)

MapMan bin: Amino acid metabolism > biosynthesis > pyruvate family > pyruvate-derived amino acids > acetolactate synthase complex > catalytic subunit
Identifier: 4.1.3.2.1.1
Parent bin: Amino acid metabolism > biosynthesis > pyruvate family > pyruvate-derived amino acids > acetolactate synthase complex
